Pathway: Pentose phosphate pathway - Abrus precatorius (Indian licorice)
KEGG pathway aprc00030
Organism: Abrus precatorius (Indian licorice) (Eukaryotes > Plants > Eudicots > Pea family)
Projected from a reference pathway through KEGG orthologs, so not all of it need apply to this organism.
Class: Metabolism > Carbohydrate metabolism

## Pentose phosphate pathway (Pentose phosphate cycle) (module M00004, complete in this genome)
(1) beta-D-Glucose 6-phosphate => D-Glucono-1,5-lactone 6-phosphate. beta-D-Glucose 6-phosphate + NADP+ <=> D-Glucono-1,5-lactone 6-phosphate + NADPH + H+ (R02736, EC 1.1.1.363, 1.1.1.49). Catalysed by glucose-6-phosphate 1-dehydrogenase: 113849012, 113860895, 113861247, 113867213. Alternatively: beta-D-Glucose 6-phosphate + NAD+ <=> D-Glucono-1,5-lactone 6-phosphate + NADH + H+ (R10907, EC 1.1.1.363). Catalysed by glucose-6-phosphate 1-dehydrogenase: 113849012, 113860895, 113861247, 113867213.
(2) D-Glucono-1,5-lactone 6-phosphate => 6-Phospho-D-gluconate. D-Glucono-1,5-lactone 6-phosphate + H2O <=> 6-Phospho-D-gluconate (R02035, EC 3.1.1.31). Catalysed by 6-phosphogluconolactonase: 113852830, 113852846, 113867051, 113869478.
(3) 6-Phospho-D-gluconate => D-Ribulose 5-phosphate. 6-Phospho-D-gluconate + NADP+ <=> D-Ribulose 5-phosphate + CO2 + NADPH + H+ (R01528, EC 1.1.1.44). Catalysed by 6-phosphogluconate dehydrogenase: 113854942, 113861308. Alternatively: 6-Phospho-D-gluconate + NAD+ <=> D-Ribulose 5-phosphate + CO2 + NADH + H+ (R10221, EC 1.1.1.343). Catalysed by 6-phosphogluconate dehydrogenase: 113854942, 113861308.
(4) D-Ribulose 5-phosphate <=> D-Xylulose 5-phosphate (R01529, EC 5.1.3.1). Catalysed by ribulose-phosphate 3-epimerase: 113858585, 113863218, 113874895.
(5) From the product of step 3: D-Ribulose 5-phosphate <=> D-Ribose 5-phosphate. D-Ribose 5-phosphate <=> D-Ribulose 5-phosphate (R01056, EC 5.3.1.6). Catalysed by ribose 5-phosphate isomerase A: 113853267, 113861578, 113865588, 113866084, 113873353.
(6) D-Ribose 5-phosphate + D-Xylulose 5-phosphate <=> Sedoheptulose 7-phosphate + D-Glyceraldehyde 3-phosphate. Sedoheptulose 7-phosphate + D-Glyceraldehyde 3-phosphate <=> D-Ribose 5-phosphate + D-Xylulose 5-phosphate (R01641, EC 2.2.1.1). Catalysed by transketolase: 113849319, 113872668.
(7) Sedoheptulose 7-phosphate + D-Glyceraldehyde 3-phosphate <=> D-Erythrose 4-phosphate + D-Fructose 6-phosphate (R08575, EC 2.2.1.2). Catalysed by transaldolase: 113849720, 113855721, 113861711.
(8) D-Erythrose 4-phosphate + D-Xylulose 5-phosphate <=> D-Fructose 6-phosphate + D-Glyceraldehyde 3-phosphate. D-Fructose 6-phosphate + D-Glyceraldehyde 3-phosphate <=> D-Erythrose 4-phosphate + D-Xylulose 5-phosphate (R01067, EC 2.2.1.1). Catalysed by transketolase: 113849319, 113872668.
(9) D-Fructose 6-phosphate <=> alpha-D-Glucose 6-phosphate. alpha-D-Glucose 6-phosphate <=> D-Fructose 6-phosphate (R13199, EC 5.3.1.9). Catalysed by glucose-6-phosphate isomerase: 113846461, 113864656, 113867152.
(10) alpha-D-Glucose 6-phosphate <=> beta-D-Glucose 6-phosphate (R02739, EC 5.3.1.9). Catalysed by glucose-6-phosphate isomerase: 113846461, 113864656, 113867152.

## Further reactions
  D-Fructose 6-phosphate => D-Fructose 1,6-bisphosphate. ATP + D-Fructose 6-phosphate <=> ADP + D-Fructose 1,6-bisphosphate (R00756, EC 2.7.1.11). Catalysed by 6-phosphofructokinase 1: 113851008, 113853918, 113853927, 113858470, 113864283, 113868145, 113870443, 113871245, 113874623.
  D-Fructose 1,6-bisphosphate <=> D-Glyceraldehyde 3-phosphate. D-Fructose 1,6-bisphosphate <=> Glycerone phosphate + D-Glyceraldehyde 3-phosphate (R01068, EC 4.1.2.13). Catalysed by fructose-bisphosphate aldolase, class I: 113845869, 113861111, 113864872, 113865608, 113870863, 113872379, 113874889.
  D-Ribose 5-phosphate <=> 5-Phospho-alpha-D-ribose 1-diphosphate. ATP + D-Ribose 5-phosphate <=> AMP + 5-Phospho-alpha-D-ribose 1-diphosphate (R01049, EC 2.7.6.1). Catalysed by ribose-phosphate pyrophosphokinase: 113848918, 113849691.
  D-Glyceraldehyde 3-phosphate => 3-Phospho-D-glycerate. D-Glyceraldehyde 3-phosphate + NADP+ + H2O <=> 3-Phospho-D-glycerate + NADPH + H+ (R01058, EC 1.2.1.9). Catalysed by glyceraldehyde-3-phosphate dehydrogenase (NADP+): 113846032, 113847119.
  D-Fructose 6-phosphate <=> D-Fructose 1,6-bisphosphate. Diphosphate + D-Fructose 6-phosphate <=> Orthophosphate + D-Fructose 1,6-bisphosphate (R00764, EC 2.7.1.90). Catalysed by diphosphate-dependent phosphofructokinase: 113846483, 113852483, 113870491.
  D-Fructose 1,6-bisphosphate => D-Fructose 6-phosphate. D-Fructose 1,6-bisphosphate + H2O <=> D-Fructose 6-phosphate + Orthophosphate (R00762, EC 3.1.3.11). Catalysed by fructose-1,6-bisphosphatase I: 113847609, 113858714, 113860964, 113868163, 113870915.
  alpha-D-Glucose 6-phosphate <=> beta-D-Fructose 6-phosphate (R02740, EC 5.3.1.9). Catalysed by glucose-6-phosphate isomerase: 113846461, 113864656, 113867152.
  D-Gluconic acid => 6-Phospho-D-gluconate. ATP + D-Gluconic acid <=> ADP + 6-Phospho-D-gluconate (R01737, EC 2.7.1.12). Catalysed by gluconokinase: 113859203.
  D-Ribose <=> D-Ribose 5-phosphate. ATP + D-Ribose <=> ADP + D-Ribose 5-phosphate (R01051, EC 2.7.1.15). Catalysed by ribokinase: 113855339.
  alpha-D-Ribose 1-phosphate <=> D-Ribose 5-phosphate (R01057, EC 5.4.2.2). Catalysed by phosphoglucomutase: 113853636, 113871030.
  Deoxyribose <=> 2-Deoxy-D-ribose 5-phosphate. 2-Deoxy-D-ribose 5-phosphate + ADP <=> Deoxyribose + ATP (R02750, EC 2.7.1.15). Catalysed by ribokinase: 113855339.

## Modules complete in this genome
  Pentose phosphate pathway (Pentose phosphate cycle) (M00004)
  PRPP biosynthesis, ribose-5P => PRPP (M00005)
  Pentose phosphate pathway, oxidative phase, glucose-6P => ribulose-5P (M00006)
  Pentose phosphate pathway, non-oxidative phase, fructose-6P => ribose-5P (M00007)
